A KEGG organism pathway
Organism: Haloplanus aerogenes (Prokaryotes > Archaea > Methanobacteriota > Haloplanus)
Derived from the reference map by orthology, which does not show that the pathway is active here.

Reactions
* 3-Ketoglutaryl-[acp] methyl ester => 3-Hydroxyglutaryl-[acp] methyl ester. 3-Ketoglutaryl-[acp] methyl ester + NADPH + H+ <=> 3-Hydroxyglutaryl-[acp] methyl ester + NADP+ (R10116, EC 1.1.1.100). Catalysed by 3-oxoacyl-[acyl-carrier protein] reductase: DU502_17020, DU502_13660, DU502_15715, DU502_08060, DU502_08635, DU502_08835, DU502_16590, DU502_13090.
* 3-Ketopimeloyl-[acp] methyl ester => 3-Hydroxypimeloyl-[acp] methyl ester. 3-Ketopimeloyl-[acp] methyl ester + NADPH + H+ <=> 3-Hydroxypimeloyl-[acp] methyl ester + NADP+ (R10120, EC 1.1.1.100). Catalysed by 3-oxoacyl-[acyl-carrier protein] reductase: DU502_17020, DU502_13660, DU502_15715, DU502_08060, DU502_08635, DU502_08835, DU502_16590, DU502_13090.
* Biotin => Biotinyl-5'-AMP. ATP + Biotin <=> Diphosphate + Biotinyl-5'-AMP (R01074, EC 6.3.4.15). Catalysed by BirA family transcriptional regulator, biotin operon repressor / biotin---[acetyl-CoA-carboxylase] ligase: DU502_08530.
* Biotinyl-5'-AMP => Holo-[carboxylase]. Biotinyl-5'-AMP + Apo-[carboxylase] <=> AMP + Holo-[carboxylase] (R05145, EC 6.3.4.15). Catalysed by BirA family transcriptional regulator, biotin operon repressor / biotin---[acetyl-CoA-carboxylase] ligase: DU502_08530.

The pathway described above: Biotin metabolism - Haloplanus aerogenes
KEGG pathway haer00780
Class: Metabolism > Metabolism of cofactors and vitamins
